Organism: Winogradskyella epiphytica. Proteins placed by automatic annotation (unreviewed entries).

Sub-pathway: carbamoyl phosphate from bicarbonate
Step 1 of 1: carbamoyl-phosphate synthase (glutamine-hydrolyzing) (EC 6.3.5.5). Genes: carA (DFQ11_10553, A0A2V4WUQ0)
  hydrogencarbonate + L-glutamine + 2 ATP + H2O = carbamoyl phosphate + L-glutamate + 2 ADP + phosphate + 2 H(+) [RHEA:18633]
  L-glutamine + H2O = L-glutamate + NH4(+) [RHEA:15889]

Pathway: L-arginine biosynthesis (amino-acid biosynthesis) in Winogradskyella epiphytica.
